# Carbohydrate metabolism > starch metabolism > degradation

Organism: Setaria viridis
Source: MapMan bin assignment (PLAZA 5.0)

Carbohydrate metabolism > starch metabolism > degradation > phosphorylation (5):
LOC117845141, LOC117852289, Sevir.1G146100, Sevir.4G161200, Sevir.9G555400

Carbohydrate metabolism > starch metabolism > degradation > dephosphorylation (4):
- LOC117833190 (phosphoglucan phosphatase LSF2, chloroplastic)
- LOC117837686 (phosphoglucan phosphatase DSP4, amyloplastic)
- LOC117858273 (phosphoglucan phosphatase LSF2, chloroplastic)
- LOC117861050 (phosphoglucan phosphatase LSF1, chloroplastic)

Carbohydrate metabolism > starch metabolism > degradation > hydrolysis and phosphorolysis (24):
LOC117837162 LOC117837638 LOC117839280 LOC117840170 LOC117840865 LOC117841976 LOC117842592 LOC117842970 LOC117843022 LOC117843060 LOC117844752 LOC117845412 LOC117846563 LOC117846874 LOC117852005 LOC117852011 LOC117852322 LOC117857080 LOC117859981 LOC117860059 LOC117860330 LOC117864094 LOC117864367 Sevir.8G188700

Carbohydrate metabolism > starch metabolism > degradation > sugar translocation (2):
- LOC117855851 (plastidic glucose transporter 4)
- LOC117862973 (maltose excess protein 1-like, chloroplastic)

Carbohydrate metabolism > starch metabolism > degradation > maltose metabolism (3):
- LOC117857569 (alpha-glucan phosphorylase, H isozyme)
- LOC117838493 (4-alpha-glucanotransferase DPE2)
- LOC117843901 (4-alpha-glucanotransferase DPE2)

Identifier: 3.2.3
Parent bin: Carbohydrate metabolism > starch metabolism
Child terms with annotated genes: Carbohydrate metabolism > starch metabolism > degradation > phosphorylation (5); Carbohydrate metabolism > starch metabolism > degradation > dephosphorylation (4); Carbohydrate metabolism > starch metabolism > degradation > hydrolysis and phosphorolysis (24); Carbohydrate metabolism > starch metabolism > degradation > sugar translocation (2); Carbohydrate metabolism > starch metabolism > degradation > maltose metabolism (3)
